Pathway: Thiamine metabolism - Pectobacterium cacticida
KEGG pathway pcac00730
Organism: Pectobacterium cacticida (Prokaryotes > Bacteria > Enterobacteria > Pectobacterium)
Projected from a reference pathway through KEGG orthologs, so not all of it need apply to this organism.
Class: Metabolism > Metabolism of cofactors and vitamins

Thiamine biosynthesis, prokaryotes, AIR (+ DXP/tyrosine) => TMP/TPP (module M00127, complete in this genome):
Step 1: Sulfur-carrier protein => Adenylyl-[sulfur-carrier protein]. Sulfur-carrier protein + ATP <=> Adenylyl-[sulfur-carrier protein] + Diphosphate (R07459, EC 2.7.7.73). Catalysed by sulfur carrier protein ThiS adenylyltransferase: OI450_16655.
Step 2: Adenylyl-[sulfur-carrier protein] => Thiocarboxy-[sulfur-carrier protein]. [Enzyme]-S-sulfanylcysteine + Adenylyl-[sulfur-carrier protein] + Reduced acceptor <=> AMP + Thiocarboxy-[sulfur-carrier protein] + [Enzyme]-cysteine + Acceptor (R07461, EC 2.8.1.4). Catalysed by tRNA uracil 4-sulfurtransferase: thiI (OI450_04520).
Step 3: New starting compound: L-Tyrosine => Iminoglycine. L-Tyrosine + S-Adenosyl-L-methionine + Reduced acceptor <=> Iminoglycine + 4-Cresol + 5'-Deoxyadenosine + L-Methionine + Acceptor (R10246, EC 4.1.99.19). Catalysed by 2-iminoacetate synthase: thiH (OI450_16670).
Step 4: 1-Deoxy-D-xylulose 5-phosphate + Iminoglycine + Thiocarboxy-[sulfur-carrier protein] => 2-[(2R,5Z)-2-Carboxy-4-methylthiazol-5(2H)-ylidene]ethyl phosphate. 1-Deoxy-D-xylulose 5-phosphate + Iminoglycine + Thiocarboxy-[sulfur-carrier protein] <=> 2-[(2R,5Z)-2-Carboxy-4-methylthiazol-5(2H)-ylidene]ethyl phosphate + Sulfur-carrier protein + 2 H2O (R10247, EC 2.8.1.10). Catalysed by thiazole synthase: OI450_16665.
Step 5: 2-[(2R,5Z)-2-Carboxy-4-methylthiazol-5(2H)-ylidene]ethyl phosphate => 2-(2-Carboxy-4-methylthiazol-5-yl)ethyl phosphate. Reaction R09977. No gene is listed for this step.
Step 6: New starting compound: Aminoimidazole ribotide => 4-Amino-2-methyl-5-(phosphooxymethyl)pyrimidine. Aminoimidazole ribotide + S-Adenosyl-L-methionine <=> 4-Amino-2-methyl-5-(phosphooxymethyl)pyrimidine + 5'-Deoxyadenosine + L-Methionine + Formate + CO (R03472, EC 4.1.99.17). Catalysed by phosphomethylpyrimidine synthase: thiC (OI450_16645).
Step 7: 4-Amino-2-methyl-5-(phosphooxymethyl)pyrimidine => 4-Amino-5-hydroxymethyl-2-methylpyrimidine diphosphate. ATP + 4-Amino-2-methyl-5-(phosphooxymethyl)pyrimidine <=> ADP + 4-Amino-5-hydroxymethyl-2-methylpyrimidine diphosphate (R04509, EC 2.7.4.7). Catalysed by hydroxymethylpyrimidine/phosphomethylpyrimidine kinase: thiD (OI450_12890).
Step 8: 4-Amino-5-hydroxymethyl-2-methylpyrimidine diphosphate + 2-(2-Carboxy-4-methylthiazol-5-yl)ethyl phosphate => Thiamin monophosphate. 4-Amino-5-hydroxymethyl-2-methylpyrimidine diphosphate + 2-(2-Carboxy-4-methylthiazol-5-yl)ethyl phosphate <=> Thiamin monophosphate + Diphosphate + CO2 (R10712, EC 2.5.1.3). Catalysed by thiamine-phosphate pyrophosphorylase: thiE (OI450_16650).
Step 9: Thiamin monophosphate => Thiamin diphosphate. ATP + Thiamin monophosphate <=> ADP + Thiamin diphosphate (R00617, EC 2.7.4.16). Catalysed by thiamine-monophosphate kinase: thiL (OI450_04495).

Thiamine salvage pathway, HMP/HET => TMP (module M00899, complete in this genome):
Step 1: 5-(2-Hydroxyethyl)-4-methylthiazole => 4-Methyl-5-(2-phosphooxyethyl)thiazole. ATP + 5-(2-Hydroxyethyl)-4-methylthiazole <=> ADP + 4-Methyl-5-(2-phosphooxyethyl)thiazole (R04448, EC 2.7.1.50). Catalysed by hydroxyethylthiazole kinase: thiM (OI450_12885).
Step 2: New starting compound: 4-Amino-5-hydroxymethyl-2-methylpyrimidine => 4-Amino-2-methyl-5-(phosphooxymethyl)pyrimidine. ATP + 4-Amino-5-hydroxymethyl-2-methylpyrimidine <=> ADP + 4-Amino-2-methyl-5-(phosphooxymethyl)pyrimidine (R03471, EC 2.7.1.49). Catalysed by hydroxymethylpyrimidine/phosphomethylpyrimidine kinase: thiD.
Step 3: 4-Amino-2-methyl-5-(phosphooxymethyl)pyrimidine => 4-Amino-5-hydroxymethyl-2-methylpyrimidine diphosphate. Reaction R04509 (thiD), as in step 7 of module M00127.
Step 4: 4-Amino-5-hydroxymethyl-2-methylpyrimidine diphosphate + 4-Methyl-5-(2-phosphooxyethyl)thiazole => Thiamin monophosphate. 4-Amino-5-hydroxymethyl-2-methylpyrimidine diphosphate + 4-Methyl-5-(2-phosphooxyethyl)thiazole <=> Diphosphate + Thiamin monophosphate (R03223, EC 2.5.1.3). Catalysed by thiamine-phosphate pyrophosphorylase: thiE.

Further reactions:
- Thiamin monophosphate => Thiamine. Thiamin monophosphate + H2O <=> Thiamine + Orthophosphate (R02135, EC 3.1.3.1, 3.1.3.100). Catalysed by alkaline phosphatase: OI450_17520; ribosome biogenesis GTPase / thiamine phosphate phosphatase: rsgA (OI450_16470).
- Thiamin diphosphate => Thiamin monophosphate. Thiamin diphosphate + H2O <=> Thiamin monophosphate + Orthophosphate (R00615, EC 3.6.1.-). Catalysed by ribosome biogenesis GTPase / thiamine phosphate phosphatase: rsgA.
- Thiamin diphosphate => Thiamin triphosphate. Thiamin diphosphate + ADP <=> Thiamin triphosphate + AMP (R11319, EC 2.7.4.3). Catalysed by adenylate kinase: adk (OI450_04745).
- Thiamine => Thiamin monophosphate. ATP + Thiamine <=> ADP + Thiamin monophosphate (R02134, EC 2.7.1.89). Catalysed by thiamine kinase: thiK (OI450_08200).
- D-Glyceraldehyde 3-phosphate + Pyruvate => 1-Deoxy-D-xylulose 5-phosphate. Pyruvate + D-Glyceraldehyde 3-phosphate <=> 1-Deoxy-D-xylulose 5-phosphate + CO2 (R05636, EC 2.2.1.7). Catalysed by 1-deoxy-D-xylulose-5-phosphate synthase: dxs (OI450_04505).
- [Enzyme]-cysteine + L-Cysteine => [Enzyme]-S-sulfanylcysteine. [Enzyme]-cysteine + L-Cysteine <=> [Enzyme]-S-sulfanylcysteine + L-Alanine (R07460, EC 2.8.1.7). Catalysed by cysteine desulfurase: nifS (OI450_10590).

Modules complete in this genome:
- Thiamine biosynthesis, prokaryotes, AIR (+ DXP/tyrosine) => TMP/TPP (M00127)
- Thiamine salvage pathway, HMP/HET => TMP (M00899)
